UMP biosynthesis via de novo pathway in Zosterops lateralis melanops

Class: Pyrimidine metabolism. Proteins placed by automatic annotation (unreviewed entries).

Sub-pathway: orotate from (S)-dihydroorotate (quinone route)
Step 1 of 1: dihydroorotate dehydrogenase (quinone) (EC 1.3.5.2). Genes: ENSZLMG00000001449.1 (A0A8D2NPA5)
  (S)-dihydroorotate + a quinone = orotate + a quinol [RHEA:30187]

Sub-pathway: UMP from orotate
Step 2 of 2: orotidine-5'-phosphate decarboxylase (EC 4.1.1.23). Genes: ENSZLMG00000013393.1 (A0A8D2PUD5)
  orotidine 5'-phosphate + H(+) = UMP + CO2 [RHEA:11596]
